Organism: Lupinus albus
Source: MapMan bin assignment (PLAZA 5.0)

Genes assigned to this bin (2):
- Lalb_Chr20g0113801
- Lalb_Chr20g0113811

MapMan bin: External stimuli response > toxic compounds > arsenic > glutathione-mediated detoxification > phytochelatin synthase (PCS)
Identifier: 26.7.2.3.1
Parent bin: External stimuli response > toxic compounds > arsenic > glutathione-mediated detoxification
